Oenococcus oeni SD-2a
=====================

Carbohydrate-active enzymes of this genome, by CAZy family (locus or protein name [GenBank protein]).
Taxonomy ID: 1247
Lineage: cellular organisms; Bacteria; Bacillati; Bacillota; Bacilli; Lactobacillales; Lactobacillaceae; Oenococcus
Glycoside Hydrolases (GH) in 33 proteins; GlycosylTransferases (GT) in 29 proteins; Carbohydrate Esterases (CE) in 1 proteins; Carbohydrate-Binding Modules (CBM) in 9 proteins

GH1
  LOD97_04625 [USP00417.1]
  LOD97_05635 (fragment) [USO98699.1]
  LOD97_00900 [USO99733.1]
GH2
  LOD97_04700 [USP00428.1]
GH3
  LOD97_08525 [USO99237.1]
GH13
  LOD97_06250 (TreC) [USP00529.1]
  LOD97_10235 [USO99549.1]
GH23
  LOD97_03000 [USP00121.1]
GH25
  LOD97_01620 [USO99870.1]
  LOD97_00840 [USO99721.1]
GH25+CBM50+CBM50
  LOD97_06670 [USP00532.1]
  LOD97_07220 [USP00534.1]
  LOD97_06945 [USP00533.1]
  LOD97_06395 [USP00531.1]
GH30
  LOD97_09915 [USO99493.1]
GH31
  LOD97_03545 [USP00214.1]
GH36
  LOD97_09575 [USO99431.1]
GH42
  LOD97_09900 [USO99491.1]
GH43
  LOD97_00915 [USO99736.1]
GH51
  LOD97_08540 (fragment) [USO99240.1]
  LOD97_08535 (fragment) [USO99239.1]
GH65
  LOD97_01050 [USO99762.1]
GH68
  LOD97_04140 [USP00325.1]
GH70
  LOD97_04675 [USP00524.1]
GH73
  LOD97_09345 (fragment) [USP00546.1]
  LOD97_05470 [USO98670.1]
  LOD97_05820 [USO98721.1]
  LOD97_01665 [USO99878.1]
GHnc
  LOD97_06975 [USO98945.1]
  LOD97_07250 [USO98999.1]
  LOD97_02510 [USP00031.1]
  LOD97_06425 [USO98837.1]
  LOD97_06700 [USO98891.1]
GT2
  LOD97_08220 [USO99180.1]
  LOD97_09355 [USO99390.1]
  LOD97_07170 [USO98984.1]
  LOD97_08210 [USO99178.1]
  LOD97_07955 (fragment) [USO99130.1]
  LOD97_07945 [USO99128.1]
  LOD97_02000 [USO99939.1]
  LOD97_00870 [USO99727.1]
  LOD97_08055 [USO99149.1]
  LOD97_09365 [USO99392.1]
  LOD97_06895 [USO98930.1]
  LOD97_06345 [USO98822.1]
  LOD97_07950 (fragment) [USO99129.1]
  LOD97_09385 [USO99396.1]
  LOD97_09185 [USO99359.1]
  LOD97_06620 [USO98876.1]
GT4
  LOD97_02790 [USP00087.1]
  LOD97_08235 [USO99183.1]
  LOD97_02785 [USP00086.1]
  LOD97_08240 [USO99184.1]
  LOD97_06085 [USO98773.1]
  LOD97_06080 [USO98772.1]
GT28
  LOD97_05205 (MurG) [USO98618.1]
GT51
  LOD97_04955 [USP00472.1]
  LOD97_03960 [USP00293.1]
GT111
  LOD97_09390 [USO99397.1]
GT113
  LOD97_08935 [USO99313.1]
GT119
  LOD97_02895 [USP00102.1]
  LOD97_05890 [USO98735.1]
CE9
  LOD97_09315 (NagA) [USO99383.1]
CBM50
  LOD97_04485 [USP00389.1]
  LOD97_09945 [USO99499.1]
CBM50+CBM50
  LOD97_07840 [USO99107.1]
  LOD97_03510 [USP00209.1]
CBM50+CBM50+CBM50+CBM50
  LOD97_05465 [USO98669.1]